AGORA2 Corynebacterium pseudogenitalium ATCC 33035: Nucleotide salvage pathway
Organism: Corynebacterium pseudogenitalium ATCC 33035
4 reactions and 5 genes.

1. Adenine Phosphoribosyltransferase, EC 2.4.2.7, 2.4.2.8
   Adenine + 5-Phospho-alpha-D-ribose 1-diphosphate => AMP + Diphosphate  (cytosol)
   Genes: HMPREF0305_RS08280
   Rhea 16612; KEGG R00190; MetaNetX MNXR95482

2. Guanine Phosphoribosyltransferase, EC 2.4.2.22, 2.4.2.7, 2.4.2.8
   Guanine + 5-Phospho-alpha-D-ribose 1-diphosphate => GMP + Diphosphate  (cytosol)
   Genes: HMPREF0305_RS10440 or HMPREF0305_RS12230
   Rhea 25427; KEGG R01229; MetaNetX MNXR100409

3. Hypoxanthine Phosphoribosyltransferase (Hypoxanthine), EC 2.4.2.8
   Hypoxanthine + 5-Phospho-alpha-D-ribose 1-diphosphate => IMP + Diphosphate  (cytosol)
   Genes: HMPREF0305_RS10440
   Rhea 17976; KEGG R01132; MetaNetX MNXR100752

4. uracil phosphoribosyltransferase, EC 2.4.2.9
   5-Phospho-alpha-D-ribose 1-diphosphate + uracil => Diphosphate + UMP  (cytosol)
   Genes: (HMPREF0305_RS08110 or HMPREF0305_RS00885) and HMPREF0305_RS08110
   KEGG R00966; MetaNetX MNXR105142

Genes: HMPREF0305_RS08280, HMPREF0305_RS10440, HMPREF0305_RS12230, HMPREF0305_RS08110, HMPREF0305_RS00885